(R)- and (S)-3-hydroxybutanoate biosynthesis (engineered) in Candidatus Merdicola faecigallinarum
Subsystem of Merdicola_faecigallinarum_corn_gapFilled_adapted (ParkinsonLab/Chicken_microbiome), a genome-scale metabolic model of Candidatus Merdicola faecigallinarum. It holds 9 reactions and 1 gene.

1. (3R)-3-Hydroxyacyl-CoA:NADP+ oxidoreductase (rxn06038_c0), EC 1.1.1.36
   NADP + (R)-3-Hydroxyacyl-CoA ⇌ H+ + NADPH + 3-Oxoacyl-CoA  (cytosol)
   Genes: k141_244_18416_17664
   KEGG R01779; MetaNetX MNXR107165

2. 3_Hydroxybutyryl_CoA_reductase (rxn11381_c0), EC 1.1.1.36
   NAD + M_3_Hydroxybutyryl_CoA ⇌ 2 H+ + NADH + Acetoacetyl-CoA  (cytosol)
   Genes: k141_244_18416_17664

3. (R)-3-Hydroxybutanoyl-CoA:NADP+ oxidoreductase (rxn01453_c0), EC 1.1.1.36
   H+ + NADPH + Acetoacetyl-CoA → NADP + (R)-3-Hydroxybutanoyl-CoA  (cytosol)
   Genes: k141_244_18416_17664
   KEGG R01977; MetaNetX MNXR107256

4. (S)-3-Hydroxybutanoyl-CoA:NADP+ oxidoreductase (rxn03861_c0), EC 1.1.1.36
   2 H+ + NADPH + Acetoacetyl-CoA → NADP + 3-Hydroxybutanoyl-CoA  (cytosol)
   Genes: k141_244_18416_17664
   KEGG R05576; MetaNetX MNXR109694

5. (3R)-3-Hydroxyacyl-CoA:NADP+ oxidoreductase (rxn12767_c0), EC 1.1.1.36
   H+ + NADPH + 3-Oxodecanoyl-CoA ⇌ NADP + (R)-Hydroxydecanoyl-CoA  (cytosol)
   Genes: k141_244_18416_17664

6. (R)-Hydroxyacyl-CoA:NADP oxidoreductase (rxn12768_c0), EC 1.1.1.36
   H+ + NADPH + 3-Oxododecanoyl-CoA ⇌ NADP + (R)-3-Hydroxydodecanoyl-CoA  (cytosol)
   Genes: k141_244_18416_17664

7. (3R)-3-Hydroxyacyl-CoA:NADP+ oxidoreductase (rxn12769_c0), EC 1.1.1.36
   H+ + NADPH + 3-Oxotetradecanoyl-CoA ⇌ NADP + (R)-3-hydroxytetradecanoyl-coa  (cytosol)
   Genes: k141_244_18416_17664

8. (3R)-3-Hydroxyacyl-CoA:NADP+ oxidoreductase (rxn12770_c0), EC 1.1.1.36
   H+ + NADPH + 3-Oxohexanoyl-CoA ⇌ NADP + (R)-Hydroxyhexanoyl-CoA  (cytosol)
   Genes: k141_244_18416_17664

9. (3R)-3-Hydroxyacyl-CoA:NADP+ oxidoreductase (rxn12771_c0), EC 1.1.1.36
   H+ + NADPH + 3-Oxooctanoyl-CoA ⇌ NADP + (R)-Hydroxyoctanoyl-CoA  (cytosol)
   Genes: k141_244_18416_17664